Nicotinate and nicotinamide metabolism - Glaesserella sp. 15-184
KEGG pathway gle00760
Organism: Glaesserella sp. 15-184 (Prokaryotes > Bacteria > other Gammaproteobacteria > Glaesserella)
The steps and any description are KEGG's general ones. This genome's genes are matched to them by orthology.
Only part of this genome's gene assignments is listed here.
Class: Metabolism > Metabolism of cofactors and vitamins

Reactions:
  Nicotinate D-ribonucleotide <=> Deamino-NAD+. ATP + Nicotinate D-ribonucleotide <=> Diphosphate + Deamino-NAD+ (R03005, EC 2.7.7.1). Catalysed by HTH-type transcriptional regulator, transcriptional repressor of NAD biosynthesis genes: CJD39_10975.
  Succinate semialdehyde => Succinate. Succinate semialdehyde + NAD+ + H2O <=> Succinate + NADH + H+ (R00713, EC 1.2.1.16). Catalysed by succinate-semialdehyde dehydrogenase / glutarate-semialdehyde dehydrogenase: gabD (CJD39_08795).
  Succinate semialdehyde => Succinate. Succinate semialdehyde + NADP+ + H2O <=> Succinate + NADPH + H+ (R00714, EC 1.2.1.16, 1.2.1.79). Catalysed by succinate-semialdehyde dehydrogenase / glutarate-semialdehyde dehydrogenase: gabD.
  Nicotinate D-ribonucleotide => Nicotinate D-ribonucleoside. Nicotinate D-ribonucleotide + H2O <=> Nicotinate D-ribonucleoside + Orthophosphate (R03346, EC 3.1.3.5). Catalysed by 5'/3'-nucleotidase: CJD39_09655; 5'-nucleotidase / UDP-sugar diphosphatase: ushA (CJD39_02395).
  Nicotinate D-ribonucleoside <=> Nicotinate. Nicotinate D-ribonucleoside + Orthophosphate <=> Nicotinate + alpha-D-Ribose 1-phosphate + H+ (R02295, EC 2.4.2.1). Catalysed by purine-nucleoside phosphorylase: deoD (CJD39_07655).
  Deamino-NAD+ => Nicotinate D-ribonucleotide. Deamino-NAD+ + H2O <=> AMP + Nicotinate D-ribonucleotide (R03004, EC 3.6.1.22, 3.6.1.9). Catalysed by NAD+ diphosphatase: CJD39_06185; nucleoside triphosphate diphosphatase: CJD39_04015.
  NAD+ => Nicotinamide D-ribonucleotide. NAD+ + H2O <=> AMP + Nicotinamide D-ribonucleotide (R00103, EC 3.6.1.22, 3.6.1.9). Catalysed by NAD+ diphosphatase: CJD39_06185; nucleoside triphosphate diphosphatase: CJD39_04015.
  Nicotinamide D-ribonucleotide <=> NAD+. ATP + Nicotinamide D-ribonucleotide <=> Diphosphate + NAD+ (R00137, EC 2.7.7.1). Catalysed by HTH-type transcriptional regulator, transcriptional repressor of NAD biosynthesis genes: CJD39_10975.
  NAD+ => NADP+. ATP + NAD+ <=> ADP + NADP+ (R00104, EC 2.7.1.23). Catalysed by NAD+ kinase: CJD39_00640.
  NAD+ <=> NADP+. NADPH + NAD+ + H+ <=> NADP+ + NADH + H+ (R13176, EC 7.1.1.1). Catalysed by proton-translocating NAD(P)+ transhydrogenase subunit alpha: pntA (CJD39_04910); proton-translocating NAD(P)+ transhydrogenase subunit beta: CJD39_04915.
  Nicotinamide D-ribonucleotide => Nicotinamide-beta-riboside. Nicotinamide D-ribonucleotide + H2O <=> Nicotinamide-beta-riboside + Orthophosphate (R02323, EC 3.1.3.5). Catalysed by 5'/3'-nucleotidase: CJD39_09655; 5'-nucleotidase / UDP-sugar diphosphatase: ushA.
  Nicotinamide-beta-riboside <=> Nicotinamide. Nicotinamide-beta-riboside + Orthophosphate <=> Nicotinamide + alpha-D-Ribose 1-phosphate (R02294, EC 2.4.2.1). Catalysed by purine-nucleoside phosphorylase: deoD.
  Nicotinamide-beta-riboside => Nicotinamide D-ribonucleotide. ATP + Nicotinamide-beta-riboside <=> ADP + Nicotinamide D-ribonucleotide (R02324, EC 2.7.1.22). Catalysed by HTH-type transcriptional regulator, transcriptional repressor of NAD biosynthesis genes: CJD39_10975.
